Ectoine biosynthesis in Eubacterium barkeri

Class: Amine and polyamine biosynthesis. Proteins placed by automatic annotation (unreviewed entries).

Sub-pathway: L-ectoine from L-aspartate 4-semialdehyde
Step 1 of 3: diaminobutyrate--2-oxoglutarate transaminase (EC 2.6.1.76). Genes: SAMN04488579_11710 (A0A1H3H9R1)
  L-2,4-diaminobutanoate + 2-oxoglutarate = L-aspartate 4-semialdehyde + L-glutamate [RHEA:11160]
